CDP-diacylglycerol biosynthesis in Streptomyces cellostaticus

Class: Phospholipid metabolism. Proteins placed by automatic annotation (unreviewed entries).

Sub-pathway: CDP-diacylglycerol from sn-glycerol 3-phosphate
Step 3 of 3: phosphatidate cytidylyltransferase (EC 2.7.7.41). Genes: AQI88_40875 (A0A101N6Q6)
  a 1,2-diacyl-sn-glycero-3-phosphate + CTP + H(+) = a CDP-1,2-diacyl-sn-glycerol + diphosphate [RHEA:16229]
